Target: Tnfsf12
Organism: Rattus norvegicus (translated from human by orthology)
Evidence: text mining, prediction, high-throughput screens or automatic expansion of pathway diagrams; not curated as such by hand
Identifier: A0A0U5J4Y0

Text-mined or predicted regulation:
A6JXQ0 induces transcription of Tnfsf12 [ExTRI; PMID 22767506]
Transcription factors without a cited paper, each regulates transcription of Tnfsf12: Prdm14 [PAZAR, DoRothEA confidence D]